Organism: Rattus norvegicus
Source: TargetScanHuman 8.0
Method: default predictions from seed matches in 3' UTRs; a lower score predicts stronger repression; sites lie in this species' sequence aligned to the human 3' UTR, and genes are matched by the human symbol

Cumulative weighted context++ score -0.4 or lower (26):
Zfp367, Smap1, Rprd1a, Arsj, Patl1, Gata6, Kpna5, Sdc1, Bdnf, Dazap1, Vwc2l, Hoxb3, Tmem121b, Rora, Ncor2, Hoxa3, Gnrhr, Klhl29, Nr6a1, Map3k7, Gabrb2, Actg1, Galnt1, Klf11, Bmp2k,
Cadm2

Score from -0.4 to -0.2 (93):
- Aak1 (AP2 associated kinase 1)
- Adgrl1 (adhesion G protein-coupled receptor L1)
- Ankfy1 (ankyrin repeat and FYVE domain containing 1)
- Ark2c (arkadia (RNF111) C-terminal like ring finger ubiquitin ligase 2C)
- Baz1b (bromodomain adjacent to zinc finger domain, 1B)
- Bbx (BBX high mobility group box domain containing)
- Bcl2l2 (Bcl2-like 2)
- Bcl6 (BCL6, transcription repressor)
- Blzf1 (basic leucine zipper nuclear factor 1)
- Cbx5 (chromobox 5)
- Ccdc177 (coiled-coil domain containing 177)
- Ccnk (cyclin K)
- Celf2 (CUGBP, Elav-like family member 2)
- Cnnm4 (cyclin and CBS domain divalent metal cation transport mediator 4)
- Ctnnbip1 (catenin, beta-interacting protein 1)
- Cyth1 (cytohesin 1)
- Dusp3 (dual specificity phosphatase 3)
- Ebf2 (EBF transcription factor 2)
- Eif3j (eukaryotic translation initiation factor 3, subunit J)
- Elavl2 (ELAV like RNA binding protein 2)
- Elovl6 (ELOVL fatty acid elongase 6)
- Epha8 (Eph receptor A8)
- Eri3 (ERI1 exoribonuclease family member 3)
- Esrrg (estrogen-related receptor gamma)
- Flt1 (Fms related receptor tyrosine kinase 1)
- Fnbp1l (formin binding protein 1-like)
- Fosl2 (FOS like 2, AP-1 transcription factor subunit)
- Frs2 (fibroblast growth factor receptor substrate 2)
- Fxr2 (FMR1 autosomal homolog 2)
- Gata3 (GATA binding protein 3)
- Golga3 (golgin A3)
- Gpcpd1 (glycerophosphocholine phosphodiesterase 1)
- Gpr61 (G protein-coupled receptor 61)
- Grin2b (glutamate ionotropic receptor NMDA type subunit 2B)
- Gtf2h1 (general transcription factor IIH subunit 1)
- H3f3b (H3.3 histone B)
- Has3 (hyaluronan synthase 3)
- Hnrnpk (heterogeneous nuclear ribonucleoprotein K)
- Hoxa1 (homeobox A1)
- Hoxd10 (homeo box D10)
- Hspa4l (heat shock protein family A (Hsp70) member 4 like)
- Igdcc4 (immunoglobulin superfamily, DCC subclass, member 4)
- Igsf1 (immunoglobulin superfamily, member 1)
- Il1rapl1 (interleukin 1 receptor accessory protein-like 1)
- Itgb8 (integrin subunit beta 8)
- Jarid2 (jumonji and AT-rich interaction domain containing 2)
- Kcna6 (potassium voltage-gated channel subfamily A member 6)
- Kctd16 (potassium channel tetramerization domain containing 16)
- Kctd17 (potassium channel tetramerization domain containing 17)
- KIAA0247
- Kiaa1549 (KIAA1549 homolog)
- Klf7 (KLF transcription factor 7)
- Mapkbp1 (mitogen activated protein kinase binding protein 1)
- Mdga2 (MAM domain containing glycosylphosphatidylinositol anchor 2)
- Mtf1 (metal-regulatory transcription factor 1)
- Mtf2 (metal response element binding transcription factor 2)
- Mtss2 (MTSS I-BAR domain containing 2)
- Nfix (nuclear factor I X)
- Npas3 (neuronal PAS domain protein 3)
- Nr4a3 (nuclear receptor subfamily 4, group A, member 3)
- Nr5a2 (nuclear receptor subfamily 5, group A, member 2)
- Nup50 (nucleoporin 50)
- Onecut1 (one cut homeobox 1)
- Pcdh10 (protocadherin 10)
- Pik3ca (phosphatidylinositol-4,5-bisphosphate 3-kinase, catalytic subunit alpha)
- Pkn2 (protein kinase N2)
- Ppargc1b (PPARG coactivator 1 beta)
- Prrt3 (proline-rich transmembrane protein 3)
- Pten (phosphatase and tensin homolog)
- Rasl10b (RAS-like, family 10, member B)
- Rbm27 (RNA binding motif protein 27)
- Rhpn2 (rhophilin, Rho GTPase binding protein 2)
- Rorb (RAR-related orphan receptor B)
- RP6-24A23.6
- Rybp (RING1 and YY1 binding protein)
- Sertad4 (SERTA domain containing 4)
- Sh3d19 (SH3 domain containing 19)
- Shank3 (SH3 and multiple ankyrin repeat domains 3)
- Smtnl2 (smoothelin-like 2)
- Sobp (sine oculis binding protein homolog)
- St6galnac6 (ST6 N-acetylgalactosaminide alpha-2,6-sialyltransferase 6)
- Tbx5 (T-box transcription factor 5)
- Tent4b (terminal nucleotidyltransferase 4B)
- Tfap2c (transcription factor AP-2 gamma)
- Tmem132b (transmembrane protein 132B)
- Tmem183a (transmembrane protein 183A)
- Trim2 (tripartite motif-containing 2)
- Usp45 (ubiquitin specific peptidase 45)
- Vash1 (vasohibin 1)
- Wnt9b (Wnt family member 9B)
- Wwc2 (WW and C2 domain containing 2)
- Xrn1 (5'-3' exoribonuclease 1)
- Zmynd11 (zinc finger, MYND-type containing 11)

Score weaker than -0.2, or not scored (134):
- Slc25a1 (solute carrier family 25 member 1)
- Creb1 (cAMP responsive element binding protein 1)
- Slc6a19 (solute carrier family 6 member 19)
- Hdac4 (histone deacetylase 4)
- Ino80d (INO80 complex subunit D)
- Arih2 (ariadne RBR E3 ubiquitin protein ligase 2)
- Clasp2 (cytoplasmic linker associated protein 2)
- Fads3 (fatty acid desaturase 3)
- Mllt6 (MLLT6, PHD finger containing)
- Klhl15 (kelch-like family member 15)
- Hcn1 (hyperpolarization-activated cyclic nucleotide-gated potassium channel 1)
- Camk2g (calcium/calmodulin-dependent protein kinase II gamma)
- Lgalsl (galectin-like)
- Slc38a2 (solute carrier family 38, member 2)
- Kpnb1 (karyopherin subunit beta 1)
- Fzd2 (frizzled class receptor 2)
- Epha5 (EPH receptor A5)
- Bsn (bassoon (presynaptic cytomatrix protein))
- Ago3 (argonaute RISC catalytic component 3)
- Lhfpl4 (LHFPL tetraspan subfamily member 4)
- Klc2 (kinesin light chain 2)
- Nfasc (neurofascin)
- Purg (purine-rich element binding protein G)
- E2f7 (E2F transcription factor 7)
- Purb (purine rich element binding protein B)
- C14orf28
- Bcl2l11 (Bcl2-like 11)
- Bach2 (BACH transcriptional regulator 2)
- Epha4 (Eph receptor A4)
- Mycbp (Myc binding protein)
- Csmd1 (CUB and Sushi multiple domains 1)
- Tmem170b (transmembrane protein 170B)
- Tnrc6b (trinucleotide repeat containing adaptor 6B)
- Nr2c2 (nuclear receptor subfamily 2, group C, member 2)
- Arnt (aryl hydrocarbon receptor nuclear translocator)
- Mtmr3 (myotubularin related protein 3)
- Lcor (ligand dependent nuclear receptor corepressor)
- Usf2 (upstream transcription factor 2, c-fos interacting)
- Ncoa6 (nuclear receptor coactivator 6)
- Myt1l (myelin transcription factor 1-like)
- Zxdc (ZXD family zinc finger C)
- Ankrd12 (ankyrin repeat domain 12)
- Rnf180 (ring finger protein 180)
- Son (SON DNA and RNA binding protein)
- Smad2 (SMAD family member 2)
- Zbtb16 (zinc finger and BTB domain containing 16)
- Luzp1 (leucine zipper protein 1)
- Mapre1 (microtubule-associated protein, RP/EB family, member 1)
- Mbnl3 (muscleblind-like splicing regulator 3)
- Arrdc3 (arrestin domain containing 3)
- L3mbtl3 (L3MBTL histone methyl-lysine binding protein 3)
- Celf6 (CUGBP, Elav-like family member 6)
- Irs1 (insulin receptor substrate 1)
- Tiam1 (TIAM Rac1 associated GEF 1)
- Ctdspl (CTD small phosphatase like)
- Btrc (beta-transducin repeat containing E3 ubiquitin protein ligase)
- Rims2 (regulating synaptic membrane exocytosis 2)
- Bicd2 (BICD cargo adaptor 2)
- Cep350 (centrosomal protein 350)
- Cdc6 (cell division cycle 6)
- Htt (huntingtin)
- Rap2a (RAP2A, member of RAS oncogene family)
- Smurf1 (SMAD specific E3 ubiquitin protein ligase 1)
- Dlgap2 (DLG associated protein 2)
- Ccdc71l (coiled-coil domain containing 71-like)
- Crk (CRK proto-oncogene, adaptor protein)
- E2f3 (E2F transcription factor 3)
- Csrnp3 (cysteine and serine rich nuclear protein 3)
- Wdr26 (WD repeat domain 26)
- Ahsa2 (activator of HSP90 ATPase homolog 2)
- CTD-2267D19.3
- Nono (non-POU domain containing, octamer-binding)
- Zfp608 (zinc finger protein 608)
- Spag9 (sperm associated antigen 9)
- Shisa7 (shisa family member 7)
- Kcnh5 (potassium voltage-gated channel subfamily H member 5)
- Dvl3 (dishevelled segment polarity protein 3)
- Map3k2 (mitogen activated protein kinase kinase kinase 2)
- Gpat4 (glycerol-3-phosphate acyltransferase 4)
- ZNF827
- Bcr (BCR activator of RhoGEF and GTPase)
- Mindy2 (MINDY lysine 48 deubiquitinase 2)
- Svop (SV2 related protein)
- Ank3 (ankyrin 3)
- Tmod1 (tropomodulin 1)
- Nfat5 (nuclear factor of activated T-cells 5)
- Slc35c2 (solute carrier family 35 member C2)
- Med1 (mediator complex subunit 1)
- Dlec1 (DLEC1 cilia and flagella associated protein)
- Cep85l (centrosomal protein 85-like)
- Wnk3 (WNK lysine deficient protein kinase 3)
- Mcmbp (minichromosome maintenance complex binding protein)
- Gjd2 (gap junction protein, delta 2)
- Wapl (WAPL cohesin release factor)
- Zdhhc18 (zDHHC palmitoyltransferase 18)
- Baz2b (bromodomain adjacent to zinc finger domain, 2B)
- Polr3d (RNA polymerase III subunit D)
- Aff4 (ALF transcription elongation factor 4)
- Usp46 (ubiquitin specific peptidase 46)
- Cpne2 (copine 2)
- Camk2b (calcium/calmodulin-dependent protein kinase II beta)
- Clcn5 (Cl-/H+ antiporter 5)
- Tmem260 (transmembrane protein 260)
- Iffo2 (intermediate filament family orphan 2)
- Slc9a7 (solute carrier family 9 member A7)
- Atf2 (activating transcription factor 2)
- Chl1 (cell adhesion molecule L1-like)
- Agpat3 (1-acylglycerol-3-phosphate O-acyltransferase 3)
- Nav1 (neuron navigator 1)
- Slc6a5 (solute carrier family 6 member 5)
- Scn3a (sodium voltage-gated channel alpha subunit 3)
- Snx12 (sorting nexin 12)
- Srsf1 (serine and arginine rich splicing factor 1)
- Nacc1 (nucleus accumbens associated 1)
- Elavl3 (ELAV like RNA binding protein 3)
- Thra (thyroid hormone receptor alpha)
- Kcnc3 (potassium voltage-gated channel subfamily C member 3)
- Pde7a (phosphodiesterase 7A)
- Nt5dc1 (5'-nucleotidase domain containing 1)
- Ctdspl2 (CTD small phosphatase like 2)
- Papola (poly (A) polymerase alpha)
- Cnot6 (CCR4-NOT transcription complex, subunit 6)
- Insyn2a (inhibitory synaptic factor 2A)
- Tenm2 (teneurin transmembrane protein 2)
- Tmem168 (transmembrane protein 168)
- Scarb2 (scavenger receptor class B, member 2)
- Stard13 (StAR-related lipid transfer domain containing 13)
- Nufip2 (nuclear FMR1 interacting protein 2)
- Chd6 (chromodomain helicase DNA binding protein 6)
- Trim66 (tripartite motif-containing 66)
- Dock11 (dedicator of cytokinesis 11)
- Kif13b (kinesin family member 13B)
- Inhbb (inhibin subunit beta B)
- Ubxn7 (UBX domain protein 7)

microRNA family: miR-10-5p (seed ACCCUGU)
Members: rno-miR-10a-5p UACCCUGUAGAUCCGAAUUUGUG
